Teichoic acid biosynthesis - Arthrobacter zhaoxinii
KEGG pathway azx00552
Organism: Arthrobacter zhaoxinii (Prokaryotes > Bacteria > Actinomycetota > Arthrobacter)
Projected from a reference pathway through KEGG orthologs, so not all of it need apply to this organism.
Class: Metabolism > Glycan biosynthesis and metabolism

[Reactions]
di-trans,poly-cis-Undecaprenyl diphosphate => di-trans,poly-cis-Undecaprenyl phosphate. di-trans,poly-cis-Undecaprenyl diphosphate + H2O <=> di-trans,poly-cis-Undecaprenyl phosphate + Orthophosphate (R05627, EC 3.6.1.27). Catalysed by undecaprenyl-diphosphatase: N2K95_08630.
